Biotin biosynthesis in Roseivirga pacifica

Class: Cofactor biosynthesis. Proteins placed by automatic annotation (unreviewed entries).

Sub-pathway: 7,8-diaminononanoate from 8-amino-7-oxononanoate (SAM route)
Step 1 of 1: adenosylmethionine--8-amino-7-oxononanoate transaminase (EC 2.6.1.62). Genes: bioA (SAMN05216290_1691, A0A1I0P470)
  (8S)-8-amino-7-oxononanoate + S-adenosyl-L-methionine = S-adenosyl-4-methylsulfanyl-2-oxobutanoate + (7R,8S)-7,8-diammoniononanoate [RHEA:16861]

Sub-pathway: biotin from 7,8-diaminononanoate
Step 1 of 2: dethiobiotin synthase (EC 6.3.3.3). Genes: bioD (SAMN05216290_1690, A0A1I0P421)
  (7R,8S)-7,8-diammoniononanoate + CO2 + ATP = (4R,5S)-dethiobiotin + ADP + phosphate + 3 H(+) [RHEA:15805]
Step 2 of 2: biotin synthase (EC 2.8.1.6). Genes: bioB (SAMN05216290_3816, A0A1I0RMB6)
  (4R,5S)-dethiobiotin + (sulfur carrier)-SH + 2 reduced [2Fe-2S]-[ferredoxin] + 2 S-adenosyl-L-methionine = (sulfur carrier)-H + biotin + 2 5'-deoxyadenosine + 2 L-methionine + 2 oxidized [2Fe-2S]-[ferredoxin] [RHEA:22060]
